Redox homeostasis > glutathione-based redox regulation > glutathione biosynthesis
Utricularia gibba, MapMan bin assignment (PLAZA 5.0)

Identifier: 10.3.1
Parent bin: Redox homeostasis > glutathione-based redox regulation
Child terms with annotated genes: Redox homeostasis > glutathione-based redox regulation > glutathione biosynthesis > gamma-glutamyl:cysteine ligase (1); Redox homeostasis > glutathione-based redox regulation > glutathione biosynthesis > glutathione synthetase (GS) (1)

Redox homeostasis > glutathione-based redox regulation > glutathione biosynthesis > gamma-glutamyl:cysteine ligase (1):
- unitig_88.g27613

Redox homeostasis > glutathione-based redox regulation > glutathione biosynthesis > glutathione synthetase (GS) (1):
- unitig_26.g9470
